Organism: Vallitalea pronyensis. Proteins placed by automatic annotation (unreviewed entries).

Sub-pathway: CTP from cytidine
Step 1 of 3: uridine/cytidine kinase (EC 2.7.1.48). Genes: udk (HZI73_25690, A0A8J8SJE6)
  cytidine + ATP = CMP + ADP + H(+) [RHEA:24674]
  uridine + ATP = UMP + ADP + H(+) [RHEA:16825]

Pathway: CTP biosynthesis via salvage pathway (pyrimidine metabolism) in Vallitalea pronyensis.
